Inositol phosphate metabolism - Moritella viscosa
KEGG pathway mvs00562
Organism: Moritella viscosa (Prokaryotes > Bacteria > other Gammaproteobacteria > Moritella)
The steps and any description are KEGG's general ones. This genome's genes are matched to them by orthology.
Class: Metabolism > Carbohydrate metabolism

## Reactions
- 1D-myo-Inositol 3-phosphate => myo-Inositol. 1D-myo-Inositol 3-phosphate + H2O <=> myo-Inositol + Orthophosphate (R01187, EC 3.1.3.25). Catalysed by myo-inositol-1(or 4)-monophosphatase: suhB (MVIS_0683).
- 1-Phosphatidyl-D-myo-inositol => Inositol 1-phosphate. 1-Phosphatidyl-D-myo-inositol + H2O <=> Inositol 1-phosphate + 1,2-Diacyl-sn-glycerol (R03332, EC 4.6.1.13). Catalysed by 1-phosphatidylinositol phosphodiesterase: MVIS_0305.
- Inositol 1-phosphate => myo-Inositol. Inositol 1-phosphate + H2O <=> myo-Inositol + Orthophosphate (R01185, EC 3.1.3.25). Catalysed by myo-inositol-1(or 4)-monophosphatase: suhB.
- Glycerone phosphate => D-Glyceraldehyde 3-phosphate. D-Glyceraldehyde 3-phosphate <=> Glycerone phosphate (R01015, EC 5.3.1.1). Catalysed by triosephosphate isomerase (TIM): tpiA (MVIS_2797).
- myo-Inositol 4-phosphate => myo-Inositol. myo-Inositol 4-phosphate + H2O <=> myo-Inositol + Orthophosphate (R01186, EC 3.1.3.25). Catalysed by myo-inositol-1(or 4)-monophosphatase: suhB.
